Phosphatidylglycerol biosynthesis in Melaminivora alkalimesophila

Class: Phospholipid metabolism. Proteins placed by automatic annotation (unreviewed entries).

Sub-pathway: phosphatidylglycerol from CDP-diacylglycerol
Step 2 of 2: phosphatidylglycerophosphatase (EC 3.1.3.27). Genes: DFR36_10659 (A0A317R9T0)
  a 1,2-diacyl-sn-glycero-3-phospho-(1'-sn-glycero-3'-phosphate) + H2O = a 1,2-diacyl-sn-glycero-3-phospho-(1'-sn-glycerol) + phosphate [RHEA:33751]
